Heme O biosynthesis in Micrococcus luteus NCTC 2665

Class: Porphyrin-containing compound metabolism. Proteins placed by automatic annotation (unreviewed entries).

Sub-pathway: heme O from protoheme
Step 1 of 1: heme o synthase (EC 2.5.1.141). Genes: ctaB (Mlut_11440, C5CBQ3)
  heme b + (2E,6E)-farnesyl diphosphate + H2O = Fe(II)-heme o + diphosphate [RHEA:28070]
